RNA biosynthesis > transcriptional regulation > Homeobox  transcription factor superfamily > transcription factor (HD-ZIP IV)
Vaccinium macrocarpon, MapMan bin assignment (PLAZA 5.0)

Identifier: 15.5.3.3
Parent bin: RNA biosynthesis > transcriptional regulation > Homeobox  transcription factor superfamily

Genes assigned to this bin (18):
vmacro00288 vmacro03700 vmacro06705 vmacro09331 vmacro09846 vmacro11754 vmacro12217 vmacro12468 vmacro13330 vmacro14190 vmacro14799 vmacro15824 vmacro16970 vmacro17737 vmacro20479 vmacro20480 vmacro22731 vmacro22904
